Heme O biosynthesis in Sulfitobacter undariae

Class: Porphyrin-containing compound metabolism. Proteins placed by automatic annotation (unreviewed entries).

Sub-pathway: heme O from protoheme
Step 1 of 1: heme o synthase (EC 2.5.1.141). Genes: ctaB (GGR95_000507, A0A7W6E1A3)
  heme b + (2E,6E)-farnesyl diphosphate + H2O = Fe(II)-heme o + diphosphate [RHEA:28070]
